Organism: Coffea canephora
Source: MapMan bin assignment (PLAZA 5.0)

Genes assigned to this bin (1):
- Cc01_g10930

MapMan bin: RNA processing > RNA surveillance > exosome complex > EXO9 core complex > component MTR3/RRP41L
Identifier: 16.4.1.1.9
Parent bin: RNA processing > RNA surveillance > exosome complex > EXO9 core complex
